Gluconeogenesis in Cohnella lupini

Class: Carbohydrate biosynthesis. Proteins placed by automatic annotation (unreviewed entries).

Member: glucose-6-phosphate isomerase (EC 5.3.1.9). Genes: pgi (DFP95_12180, A0A3D9HZA3), pgi (DFP95_11560, A0A3D9I2J4)
  alpha-D-glucose 6-phosphate = beta-D-fructose 6-phosphate [RHEA:11816]
Member: triose-phosphate isomerase (EC 5.3.1.1). Genes: tpiA (DFP95_11857, A0A3D9I0Y3)
  D-glyceraldehyde 3-phosphate = dihydroxyacetone phosphate [RHEA:18585]
